Gut microbiome atlas model msp_1026: Drug metabolism - cytochrome P450
Organism: unclassified Alistipes (metagenomic species pangenome msp_1026)
3 reactions.
The model file names no subsystems; reactions are grouped by the subsystem or pathway that their identifiers have in BiGG, VMH, KEGG or MetaCyc, so a group may be only a fragment of its pathway.

reaction | equation | compartment | EC | gene rule | PMID
rxn11835: 3-carbamoyl-2-phenylpropionaldehyde:NAD+ oxidoreductase | H2O + NAD + 3-Carbamoyl-2-phenylpropionaldehyde → NADH + 2 H+ + 3-Carbamoyl-2-phenylpropionic acid | cytosol | 1.2.1.5 | - | -
rxn11810: carboxyphosphamide:NAD+ oxidoreductase | NADH + 2 H+ + Carboxyphosphamide → H2O + NAD + Aldophosphamide | cytosol | 1.2.1.5 | - | -
rxn11811: carboxyphosphamide:NADP+ oxidoreductase | H2O + NADP + Aldophosphamide ⇌ NADPH + 2 H+ + Carboxyphosphamide | cytosol | 1.2.1.5 | - | -